# Glutathione metabolism - Azorhizobium caulinodans
KEGG pathway azc00480
Organism: Azorhizobium caulinodans (Prokaryotes > Bacteria > Alphaproteobacteria > Azorhizobium)
Derived from the reference map by orthology, which does not show that the pathway is active here.
Class: Metabolism > Metabolism of other amino acids

## Glutathione biosynthesis, glutamate => glutathione (module M00118, complete in this genome)
(1) L-Glutamate => gamma-L-Glutamyl-L-cysteine. ATP + L-Glutamate + L-Cysteine <=> ADP + Orthophosphate + gamma-L-Glutamyl-L-cysteine (R00894, EC 6.3.2.2). Catalysed by glutamate---cysteine ligase: AZC_2967; glutamate---cysteine ligase / carboxylate-amine ligase: AZC_2303.
(2) gamma-L-Glutamyl-L-cysteine => Glutathione. ATP + gamma-L-Glutamyl-L-cysteine + Glycine <=> ADP + Orthophosphate + Glutathione (R00497, EC 6.3.2.3). Catalysed by glutathione synthase: AZC_4348.

## Further reactions
- 5-Oxoproline => L-Glutamate. ATP + 5-Oxoproline + 2 H2O <=> ADP + Orthophosphate + L-Glutamate (R00251, EC 3.5.2.9). Catalysed by 5-oxoprolinase (ATP-hydrolysing): AZC_0168; 5-oxoprolinase (ATP-hydrolysing) subunit A: lamB (AZC_4074); 5-oxoprolinase (ATP-hydrolysing) subunit C: AZC_4072.
- NADPH + Glutathione disulfide => NADP+ + Glutathione. 2 Glutathione + NADP+ <=> Glutathione disulfide + NADPH + H+ (R00115, EC 1.8.1.7). Catalysed by glutathione reductase (NADPH): AZC_2334.
- Glutathione => Cys-Gly + L-Glutamate. Glutathione + H2O <=> Cys-Gly + L-Glutamate (R00494, EC 3.4.19.13). Catalysed by gamma-glutamyltranspeptidase / glutathione hydrolase: AZC_0771, AZC_1872, AZC_2771.
- Cys-Gly => Glycine + L-Cysteine. Cys-Gly + H2O <=> L-Cysteine + Glycine (R00899, EC 3.4.11.1, 3.4.11.2). Catalysed by leucyl aminopeptidase: AZC_0537, AZC_0280; aminopeptidase N: AZC_3120.
- Glutathione + L-Amino acid => (5-L-Glutamyl)-L-amino acid + Cys-Gly. Glutathione + L-Amino acid <=> Cys-Gly + (5-L-Glutamyl)-L-amino acid (R01262, EC 2.3.2.2). Catalysed by gamma-glutamyltranspeptidase / glutathione hydrolase: AZC_0771, AZC_1872, AZC_2771.
- RX + Glutathione => R-S-Glutathione. RX + Glutathione <=> Halide + R-S-Glutathione (R03522, EC 2.5.1.18). Catalysed by glutathione S-transferase: AZC_3131, AZC_3556, AZC_1241, AZC_3426, AZC_4675, AZC_2830, AZC_0294, AZC_0034, AZC_3140.
- R-S-Glutathione => R-S-Cysteinylglycine + L-Glutamate. R-S-Glutathione + H2O <=> R-S-Cysteinylglycine + L-Glutamate (R03916, EC 2.3.2.2). Catalysed by gamma-glutamyltranspeptidase / glutathione hydrolase: AZC_0771, AZC_1872, AZC_2771.
- R-S-Cysteinylglycine => S-Substituted L-cysteine + Glycine. R-S-Cysteinylglycine + H2O <=> S-Substituted L-cysteine + Glycine (R04951, EC 3.4.11.1, 3.4.11.2). Catalysed by leucyl aminopeptidase: AZC_0537, AZC_0280; aminopeptidase N: AZC_3120.
- Glutathione <=> Cys-Gly + 5-Oxoproline (R11861, EC 4.3.2.7). Catalysed by glutathione-specific gamma-glutamylcyclotransferase: chaC (AZC_4616).
- Glutathione => Glutathione disulfide. 2 Glutathione + ROOH <=> Glutathione disulfide + H2O + ROH (R12578, EC 1.11.1.27). Catalysed by glutaredoxin/glutathione-dependent peroxiredoxin: AZC_0486.
- NADP+ => NADPH. Isocitrate + NADP+ <=> 2-Oxoglutarate + CO2 + NADPH + H+ (R00267, EC 1.1.1.42). Catalysed by isocitrate dehydrogenase: AZC_1865.
- NADP+ => NADPH. beta-D-Glucose 6-phosphate + NADP+ <=> D-Glucono-1,5-lactone 6-phosphate + NADPH + H+ (R02736, EC 1.1.1.363, 1.1.1.49). Catalysed by glucose-6-phosphate 1-dehydrogenase: AZC_3629.
- L-Ornithine => Putrescine. L-Ornithine <=> Putrescine + CO2 (R00670, EC 4.1.1.17). Catalysed by ornithine decarboxylase: AZC_3019, AZC_0333.

## Compounds on the reference map, across all species
NADPH; NADP+; Acetyl-CoA; L-Glutamate; Glycine; Glutathione; Ascorbate; L-Ornithine; L-Cysteine; Glutathione disulfide; Putrescine; L-Amino acid; Spermidine; gamma-L-Glutamyl-L-cysteine; Spermine; RX; Cys-Gly; Cadaverine; 5-Oxoproline; Trypanothione; R-S-Glutathione; Trypanothione disulfide; Bis-gamma-glutamylcystine; (5-L-Glutamyl)-L-amino acid; Dehydroascorbate; S-Substituted L-cysteine; S-Substituted N-acetyl-L-cysteine; R-S-Cysteinylglycine; Glutathionylspermidine; Glutathionylspermine; Bis(glutathionyl)spermine; Bis(glutathionyl)spermine disulfide; Aminopropylcadaverine; Glutathionylaminopropylcadaverine; Homotrypanothione; Homotrypanothione disulfide; Tryparedoxin; Tryparedoxin disulfide

## Modules complete in this genome
- Glutathione biosynthesis, glutamate => glutathione (M00118)

## Related pathways
- Arginine biosynthesis; Alanine, aspartate and glutamate metabolism; Cysteine and methionine metabolism; Taurine and hypotaurine metabolism; Cyanoamino acid metabolism
